Protein lipoylation via exogenous pathway in Pseudoprevotella muciniphila

Class: Protein modification. Proteins placed by automatic annotation (unreviewed entries).

Sub-pathway: protein N(6)-(lipoyl)lysine from lipoate
Step 1 of 2: lipoate--protein ligase (EC 6.3.1.20). Genes: C7Y71_001040 (A0A5P8E401)
  L-lysyl-[lipoyl-carrier protein] + (R)-lipoate + ATP = N(6)-[(R)-lipoyl]-L-lysyl-[lipoyl-carrier protein] + AMP + diphosphate + H(+) [RHEA:49288]
